# Porphyrin metabolism - Rothia kristinae
KEGG pathway rkr00860
Organism: Rothia kristinae (Prokaryotes > Bacteria > Actinomycetota > Rothia)
Projected from a reference pathway through KEGG orthologs, so not all of it need apply to this organism.
Class: Metabolism > Metabolism of cofactors and vitamins

Heme biosynthesis, plants and bacteria, glutamate => heme (module M00121, partly present):
Step 1: L-Glutamate => L-Glutamyl-tRNA(Glu). tRNA(Glu) + L-Glutamate + ATP <=> L-Glutamyl-tRNA(Glu) + Diphosphate + AMP (R05578, EC 6.1.1.17). Catalysed by glutamyl-tRNA synthetase: gluQRS (I6G21_01790), I6G21_10340.
Step 2: L-Glutamyl-tRNA(Glu) => (S)-4-Amino-5-oxopentanoate. L-Glutamyl-tRNA(Glu) + NADPH + H+ <=> (S)-4-Amino-5-oxopentanoate + tRNA(Glu) + NADP+ (R04109, EC 1.2.1.70). Catalysed by glutamyl-tRNA reductase: I6G21_00555.
Step 3: (S)-4-Amino-5-oxopentanoate => 5-Aminolevulinate. 5-Aminolevulinate <=> (S)-4-Amino-5-oxopentanoate (R02272, EC 5.4.3.8). Catalysed by glutamate-1-semialdehyde 2,1-aminomutase: hemL (I6G21_00515).
Step 4: 5-Aminolevulinate => Porphobilinogen. 2 5-Aminolevulinate <=> Porphobilinogen + 2 H2O (R00036, EC 4.2.1.24). Catalysed by porphobilinogen synthase: hemB (I6G21_00520).
Step 5: Porphobilinogen => Hydroxymethylbilane. Reaction R00084. No gene is listed for this step.
Step 6: Hydroxymethylbilane => Uroporphyrinogen III. Hydroxymethylbilane <=> Uroporphyrinogen III + H2O (R03165, EC 4.2.1.75). Catalysed by uroporphyrinogen-III synthase: I6G21_00525, I6G21_10080.
Step 7: Uroporphyrinogen III => Coproporphyrinogen III. Uroporphyrinogen III <=> Coproporphyrinogen III + 4 CO2 (R03197, EC 4.1.1.37). Catalysed by uroporphyrinogen decarboxylase: hemE (I6G21_00550).
Step 8: Coproporphyrinogen III => Protoporphyrinogen IX. Reaction R03220 or R06895. No gene is listed for this step.
Step 9: Protoporphyrinogen IX => Protoporphyrin. Protoporphyrinogen IX + 3 Oxygen <=> Protoporphyrin + 3 Hydrogen peroxide (R03222, EC 1.3.3.4). Catalysed by protoporphyrinogen/coproporphyrinogen III oxidase: hemG (I6G21_00545).
Step 10: Protoporphyrin => Heme. Protoporphyrin + Fe2+ <=> Heme + 2 H+ (R00310, EC 4.98.1.1). Catalysed by protoporphyrin/coproporphyrin ferrochelatase: I6G21_00535.

Siroheme biosynthesis, glutamyl-tRNA => siroheme (module M00846, partly present):
Step 1: L-Glutamyl-tRNA(Glu) => (S)-4-Amino-5-oxopentanoate. Reaction R04109 (I6G21_00555), as in step 2 of module M00121.
Step 2: (S)-4-Amino-5-oxopentanoate => 5-Aminolevulinate. Reaction R02272 (hemL), as in step 3 of module M00121.
Step 3: 5-Aminolevulinate => Porphobilinogen. Reaction R00036 (hemB), as in step 4 of module M00121.
Step 4: Porphobilinogen => Hydroxymethylbilane. Reaction R00084. No gene is listed for this step.
Step 5: Hydroxymethylbilane => Uroporphyrinogen III. Reaction R03165 (I6G21_00525, I6G21_10080), as in step 6 of module M00121.
Step 6: Uroporphyrinogen III => Precorrin 2. 2 S-Adenosyl-L-methionine + Uroporphyrinogen III <=> 2 S-Adenosyl-L-homocysteine + Precorrin 2 (R03194, EC 2.1.1.107). Catalysed by uroporphyrin-III C-methyltransferase / precorrin-2 dehydrogenase / sirohydrochlorin ferrochelatase: cobA (I6G21_09820).
Step 7: Precorrin 2 => Sirohydrochlorin. Precorrin 2 + NAD+ <=> Sirohydrochlorin + NADH + H+ (R03947, EC 1.3.1.76). Catalysed by uroporphyrin-III C-methyltransferase / precorrin-2 dehydrogenase / sirohydrochlorin ferrochelatase: cobA.
Step 8: Sirohydrochlorin => Siroheme. Siroheme + 2 H+ <=> Fe2+ + Sirohydrochlorin (R02864, EC 4.99.1.4). Catalysed by uroporphyrin-III C-methyltransferase / precorrin-2 dehydrogenase / sirohydrochlorin ferrochelatase: cobA.

Heme biosynthesis, bacteria, glutamyl-tRNA => coproporphyrin III => heme (module M00926, partly present):
Step 1: L-Glutamyl-tRNA(Glu) => (S)-4-Amino-5-oxopentanoate. Reaction R04109 (I6G21_00555), as in step 2 of module M00121.
Step 2: (S)-4-Amino-5-oxopentanoate => 5-Aminolevulinate. Reaction R02272 (hemL), as in step 3 of module M00121.
Step 3: 5-Aminolevulinate => Porphobilinogen. Reaction R00036 (hemB), as in step 4 of module M00121.
Step 4: Porphobilinogen => Hydroxymethylbilane. Reaction R00084. No gene is listed for this step.
Step 5: Hydroxymethylbilane => Uroporphyrinogen III. Reaction R03165 (I6G21_00525, I6G21_10080), as in step 6 of module M00121.
Step 6: Uroporphyrinogen III => Coproporphyrinogen III. Reaction R03197 (hemE), as in step 7 of module M00121.
Step 7: Coproporphyrinogen III => Coproporphyrin III. Coproporphyrinogen III + 3 Oxygen <=> Coproporphyrin III + 3 Hydrogen peroxide (R04178, EC 1.3.3.15). Catalysed by protoporphyrinogen/coproporphyrinogen III oxidase: hemG.
Step 8: Coproporphyrin III => Fe-coproporphyrin III. Fe-coproporphyrin III + 2 H+ <=> Coproporphyrin III + Fe2+ (R11329, EC 4.99.1.9). Catalysed by protoporphyrin/coproporphyrin ferrochelatase: I6G21_00535.
Step 9: Fe-coproporphyrin III => Heme. Reaction R11522. No gene is listed for this step.

Further reactions:
* Uroporphyrinogen I => Coproporphyrinogen I. Uroporphyrinogen I <=> Coproporphyrinogen I + 4 CO2 (R04972, EC 4.1.1.37). Catalysed by uroporphyrinogen decarboxylase: hemE.
* Fe2+ => Fe3+. Oxygen + 4 Fe2+ + 4 H+ <=> 4 Fe3+ + 2 H2O (R00078, EC 1.16.3.1). Catalysed by multicopper oxidase: I6G21_04935, I6G21_08095.
* Heme => Heme O. Heme + H2O + trans,trans-Farnesyl diphosphate <=> Heme O + Diphosphate (R07411, EC 2.5.1.141). Catalysed by heme o synthase: I6G21_09485.
* Heme O => Heme A. Heme O + H2O + 2 Acceptor <=> Heme A + 2 Reduced acceptor (R07412, EC 1.17.99.9). Catalysed by heme a synthase: I6G21_09480.
